FAD biosynthesis in Rhodopirellula islandica

Class: Cofactor biosynthesis. Proteins placed by automatic annotation (unreviewed entries).

Sub-pathway: FAD from FMN
Step 1 of 1: FAD synthase (EC 2.7.7.2); riboflavin kinase (EC 2.7.1.26). Genes: RISK_006196 (A0A0J1B4N4)
  FMN + ATP + H(+) = FAD + diphosphate [RHEA:17237]
  riboflavin + ATP = FMN + ADP + H(+) [RHEA:14357]
